A KEGG organism pathway
Organism: Sagittula stellata (Prokaryotes > Bacteria > Alphaproteobacteria > Sagittula)
Derived from the reference map by orthology, which does not show that the pathway is active here.
Only part of this genome's gene assignments is listed here.

## Reactions
* Sulfate => Adenylyl sulfate. ATP + Sulfate <=> Diphosphate + Adenylyl sulfate (R00529, EC 2.7.7.4). Catalysed by sulfate adenylyltransferase: ABFK29_20400.
* (2S,4S)-4-Hydroxy-2,3,4,5-tetrahydrodipicolinate => 2,3,4,5-Tetrahydrodipicolinate. 2,3,4,5-Tetrahydrodipicolinate + NAD+ + H2O <=> (2S,4S)-4-Hydroxy-2,3,4,5-tetrahydrodipicolinate + NADH + H+ (R04198, EC 1.17.1.8). Catalysed by 4-hydroxy-tetrahydrodipicolinate reductase: dapB (ABFK29_17845).
* (2S,4S)-4-Hydroxy-2,3,4,5-tetrahydrodipicolinate => 2,3,4,5-Tetrahydrodipicolinate. 2,3,4,5-Tetrahydrodipicolinate + NADP+ + H2O <=> (2S,4S)-4-Hydroxy-2,3,4,5-tetrahydrodipicolinate + NADPH + H+ (R04199, EC 1.17.1.8). Catalysed by 4-hydroxy-tetrahydrodipicolinate reductase: dapB.

The pathway described above: Monobactam biosynthesis - Sagittula stellata
KEGG pathway sstl00261
Class: Metabolism > Biosynthesis of other secondary metabolites

Monobactams are beta-lactam antibiotics containing a monocyclic beta-lactam nucleus, which is structurally different from penicillin and cephalosporin core structures with another fused ring. This diagram shows biosynthesis of nocardicin A, a naturally occurring monobactam, via the pentapeptide formed by condensation of L-4-hydroxyphenylglycine (L-pHPG), L-arginine and L-serine. Other naturally occurring monobactams are also shown but the biosynthetic pathway is not yet fully characterized. Sulfazecin and other 3-aminomonobactamic acid derivatives are derived from serine or threonine, and tabtoxinine-beta-lactam is a phytotoxin. Aztreonam, a synthetic monobactam originally isolated as SQ 26,180 from Chromobacterium violaceum, is the first clinically used monobactam.
